Organism: Avicennia marina
Source: MapMan bin assignment (PLAZA 5.0)

Genes assigned to this bin (9):
MSTRG.3413, MSTRG.23770, MSTRG.10787, MSTRG.36, MSTRG.15396, MSTRG.2898, MSTRG.8539, MSTRG.17377, MSTRG.19793

MapMan bin: Protein modification > phosphorylation > CAMK protein kinase superfamily > protein kinase (CRK)
Identifier: 18.4.5.5
Parent bin: Protein modification > phosphorylation > CAMK protein kinase superfamily
